Pathway: Arginine biosynthesis - Pannonibacter phragmitetus
KEGG pathway pphr00220
Organism: Pannonibacter phragmitetus (Prokaryotes > Bacteria > Alphaproteobacteria > Pannonibacter)
The steps and any description are KEGG's general ones. This genome's genes are matched to them by orthology.
Class: Metabolism > Amino acid metabolism

Ornithine biosynthesis, glutamate => ornithine (module M00028, complete in this genome):
(1) L-Glutamate => N-Acetyl-L-glutamate. Acetyl-CoA + L-Glutamate <=> CoA + N-Acetyl-L-glutamate (R00259, EC 2.3.1.1). Catalysed by glutamate N-acetyltransferase / amino-acid N-acetyltransferase: APZ00_08295.
(2) N-Acetyl-L-glutamate => N-Acetyl-L-glutamate 5-phosphate. ATP + N-Acetyl-L-glutamate <=> ADP + N-Acetyl-L-glutamate 5-phosphate (R02649, EC 2.7.2.8). Catalysed by acetylglutamate kinase: APZ00_03125.
(3) N-Acetyl-L-glutamate 5-phosphate => N-Acetyl-L-glutamate 5-semialdehyde. N-Acetyl-L-glutamate 5-semialdehyde + Orthophosphate + NADP+ <=> N-Acetyl-L-glutamate 5-phosphate + NADPH + H+ (R03443, EC 1.2.1.38). Catalysed by N-acetyl-gamma-glutamyl-phosphate reductase: APZ00_07000.
(4) N-Acetyl-L-glutamate 5-semialdehyde => N-Acetylornithine. N-Acetylornithine + 2-Oxoglutarate <=> N-Acetyl-L-glutamate 5-semialdehyde + L-Glutamate (R02283, EC 2.6.1.11). Catalysed by acetylornithine/N-succinyldiaminopimelate aminotransferase: APZ00_00495.
(5) N-Acetylornithine => L-Ornithine. N-Acetylornithine + H2O <=> Acetate + L-Ornithine (R00669, EC 3.5.1.16). Catalysed by acetylornithine deacetylase: APZ00_12485. Alternatively: N-Acetylornithine + L-Glutamate <=> L-Ornithine + N-Acetyl-L-glutamate (R02282, EC 2.3.1.35). Catalysed by glutamate N-acetyltransferase / amino-acid N-acetyltransferase: APZ00_08295.

Arginine biosynthesis, ornithine => arginine (module M00844, complete in this genome):
(1) Carbamoyl phosphate + L-Ornithine => L-Citrulline. Carbamoyl phosphate + L-Ornithine <=> Orthophosphate + L-Citrulline (R01398, EC 2.1.3.3). Catalysed by ornithine carbamoyltransferase: APZ00_00490.
(2) L-Citrulline + L-Aspartate => N-(L-Arginino)succinate. ATP + L-Citrulline + L-Aspartate <=> AMP + Diphosphate + N-(L-Arginino)succinate (R01954, EC 6.3.4.5). Catalysed by argininosuccinate synthase: APZ00_07905.
(3) N-(L-Arginino)succinate => L-Arginine + Fumarate. N-(L-Arginino)succinate <=> Fumarate + L-Arginine (R01086, EC 4.3.2.1). Catalysed by argininosuccinate lyase: APZ00_06780.

Ornithine-ammonia cycle (module M00978, partly present):
(1) Ammonia => L-Glutamine. ATP + L-Glutamate + Ammonia <=> ADP + Orthophosphate + L-Glutamine (R00253, EC 6.3.1.2). Catalysed by glutamine synthetase: APZ00_01765, APZ00_01775, APZ00_02180, glnA (APZ00_17410).
(2) L-Glutamine => Carbamoyl phosphate. 2 ATP + L-Glutamine + HCO3- + H2O <=> 2 ADP + Orthophosphate + L-Glutamate + Carbamoyl phosphate (R00575, EC 6.3.5.5). Catalysed by carbamoyl-phosphate synthase large subunit: APZ00_13855; carbamoyl-phosphate synthase small subunit: APZ00_13875.
(3) Carbamoyl phosphate => L-Citrulline. Reaction R01398 (APZ00_00490), as in step 1 of module M00844.
(4) L-Citrulline => N-(L-Arginino)succinate. Reaction R01954 (APZ00_07905), as in step 2 of module M00844.
(5) N-(L-Arginino)succinate => L-Arginine. Reaction R01086 (APZ00_06780), as in step 3 of module M00844.
(6) L-Arginine => CO2 + Ammonia. Reaction R13308. No gene is listed for this step.

Further reactions:
N-Acetyl-L-citrulline => L-Citrulline. N-Acetyl-L-citrulline + H2O <=> Acetate + L-Citrulline (R09107, EC 3.5.1.16). Catalysed by acetylornithine deacetylase: APZ00_12485.
L-Arginine => L-Ornithine + Urea. L-Arginine + H2O <=> L-Ornithine + Urea (R00551, EC 3.5.3.1). Catalysed by arginase: APZ00_22325.
L-Glutamate <=> Ammonia. L-Glutamate + NAD+ + H2O <=> 2-Oxoglutarate + Ammonia + NADH + H+ (R00243, EC 1.4.1.2). Catalysed by glutamate dehydrogenase: APZ00_07010.
L-Glutamine => Ammonia. L-Glutamine + H2O <=> L-Glutamate + Ammonia (R00256, EC 3.5.1.2, 6.3.5.5). Catalysed by glutaminase: APZ00_06330; carbamoyl-phosphate synthase large subunit: APZ00_13855; carbamoyl-phosphate synthase small subunit: APZ00_13875; phosphoribosylformylglycinamidine synthase subunit PurQ / glutaminase: APZ00_15410.
Urea <=> Urea-1-carboxylate. ATP + Urea + HCO3- <=> ADP + Orthophosphate + Urea-1-carboxylate (R00774, EC 6.3.4.6). Catalysed by urea/guanidine carboxylase: APZ00_23765.
Urea-1-carboxylate => CO2. Urea-1-carboxylate + H2O <=> 2 CO2 + 2 Ammonia (R00005, EC 3.5.1.54). Catalysed by allophanate hydrolase: APZ00_23760.
Urea => Ammonia + HCO3-. Urea + 2 H2O <=> HCO3- + 2 Ammonia (R13420, EC 3.5.1.5). Catalysed by urease subunit alpha: ureC (APZ00_06680); urease subunit beta: ureB (APZ00_06685); urease subunit gamma: ureA (APZ00_06690).
2-Oxoglutarate => L-Glutamate. L-Aspartate + 2-Oxoglutarate <=> Oxaloacetate + L-Glutamate (R00355, EC 2.6.1.1). Catalysed by aspartate aminotransferase: APZ00_13740.

Modules complete in this genome:
Ornithine biosynthesis, glutamate => ornithine (M00028)
Arginine biosynthesis, ornithine => arginine (M00844)
